Arginine and proline metabolism in Marinomonas polaris DSM 16579
Subsystem of EMBL GEMs Marinomonas polaris DSM 16579, a genome-scale metabolic model of Marinomonas polaris DSM 16579. It holds 37 reactions and 41 genes.
The model file names no subsystems; reactions are grouped by the subsystem or pathway that their identifiers have in BiGG, VMH, KEGG or MetaCyc, so a group may be only a fragment of its pathway.

1. Acetylornithine deacetylase (ACODA), EC 3.5.1.16
   N2-Acetyl-L-ornithine + H2O → Acetate + Ornithine  (cytosol)
   Genes: WP_072839515.1

2. Ornithine carbamoyltransferase (OCBT), EC 2.1.3.3
   Carbamoyl phosphate + Ornithine ⇌ L-Citrulline + H+ + Phosphate  (cytosol)
   Genes: WP_072841299.1 or WP_072842266.1

3. Argininosuccinate synthase (ARGSS), EC 6.3.4.5
   L-Aspartate + ATP + L-Citrulline → AMP + N(omega)-(L-Arginino)succinate + H+ + Diphosphate  (cytosol)
   Genes: WP_072837854.1

4. Argininosuccinate lyase (ARGSL), EC 4.3.2.1
   N(omega)-(L-Arginino)succinate ⇌ L-Arginine + Fumarate  (cytosol)
   Genes: WP_072842089.1

5. Arginine decarboxylase (ARGDC), EC 4.1.1.19
   L-Arginine + H+ → Agmatine + CO2  (cytosol)
   Genes: WP_072839941.1

6. L Arginine pyruvate transaminase (ARUH), EC 2.6.1.84
   L-Arginine + Pyruvate ⇌ L-Alanine + 2-Oxoarginine  (cytosol)
   Genes: WP_072838093.1

7. Oxoarginine decarboxylase (OARGDC), EC 4.1.1.75
   H+ + 2-Oxoarginine → CO2 + 4-Guanidinobutanal  (cytosol)

8. 4 Guanidinobutanoate (GDBTALDH), EC 1.2.1.54
   H2O + NAD+ + 4-Guanidinobutanal → 2 H+ + NADH + 4 Guanidinobutanoate  (cytosol)
   Genes: WP_072841144.1

9. 4-Guanidinobutanoate amidinohydrolase (GUDBUTNAH), EC 3.5.3.7
   H2O + 4 Guanidinobutanoate → 4-Aminobutanoate + Urea  (cytosol)

10. 4-aminobutyrate transaminase (ABTA), EC 2.6.1.19
   4-Aminobutanoate + 2-Oxoglutarate → L-Glutamate + Succinic semialdehyde  (cytosol)
   Genes: WP_072839473.1

11. N-acetylglutamate synthase (ACGS), EC 2.3.1.1
   Acetyl-CoA + L-Glutamate → N-Acetyl-L-glutamate + CoA + H+  (cytosol)
   Genes: WP_072839514.1 or WP_072840586.1

12. Acetylglutamate kinase (ACGK), EC 2.7.2.8
   N-Acetyl-L-glutamate + ATP → N-Acetyl-L-glutamyl 5-phosphate + ADP  (cytosol)
   Genes: WP_072838846.1

13. N-acetyl-g-glutamyl-phosphate reductase (AGPR), EC 1.2.1.38
   N-Acetyl-L-glutamate 5-semialdehyde + NADP+ + Phosphate ⇌ N-Acetyl-L-glutamyl 5-phosphate + H+ + NADPH  (cytosol)
   Genes: WP_072837815.1

14. Acetylornithine transaminase (ACOTA), EC 2.6.1.11
   N2-Acetyl-L-ornithine + 2-Oxoglutarate ⇌ N-Acetyl-L-glutamate 5-semialdehyde + L-Glutamate  (cytosol)
   Genes: WP_072839521.1

15. N-acetylornithine deacetylase (NACODA)
   N-Acetyl-L-glutamate 5-semialdehyde + H2O → Acetate + L-Glutamate 5-semialdehyde  (cytosol)
   Genes: WP_072839515.1

16. L-glutamate 5-semialdehyde dehydratase (spontaneous) (G5SADs)
   L-Glutamate 5-semialdehyde → 1-Pyrroline-5-carboxylate + H+ + H2O  (cytosol)
   Genes: none (spontaneous)

17. 1-pyrroline-5-carboxylate dehydrogenase (P5CD), EC 1.5.1.12
   1-Pyrroline-5-carboxylate + 2 H2O + NAD+ → L-Glutamate + H+ + NADH  (cytosol)
   Genes: WP_072839357.1

18. Glutamate 5-kinase (GLU5K), EC 2.7.2.11
   ATP + L-Glutamate → ADP + L-Glutamate 5-phosphate  (cytosol)
   Genes: WP_072841795.1

19. Glutamate-5-semialdehyde dehydrogenase (G5SD), EC 1.2.1.41
   L-Glutamate 5-phosphate + H+ + NADPH → L-Glutamate 5-semialdehyde + NADP+ + Phosphate  (cytosol)
   Genes: WP_072839930.1

20. Pyrroline-5-carboxylate reductase (P5CR), EC 1.5.1.2
   1-Pyrroline-5-carboxylate + 2 H+ + NADPH → NADP+ + L-Proline  (cytosol)
   Genes: WP_072838826.1

21. Proline dehydrogenase (PROD2), EC 1.5.99.8
   FAD + L-Proline → 1-Pyrroline-5-carboxylate + FADH2 + H+  (cytosol)
   Genes: WP_072839357.1

22. Succinate-semialdehyde dehydrogenase (NAD) (SSALx), EC 1.2.1.24
   H2O + NAD+ + Succinic semialdehyde → 2 H+ + NADH + Succinate  (cytosol)
   Genes: WP_072838309.1 or WP_072838812.1 or WP_072839788.1 or WP_072842256.1

23. Succinate-semialdehyde dehydrogenase (NADP) (SSALy), EC 1.2.1.79
   H2O + NADP+ + Succinic semialdehyde → 2 H+ + NADPH + Succinate  (cytosol)
   Genes: WP_072838309.1 or WP_072838345.1 or WP_072838812.1 or WP_072839483.1 or WP_072839788.1 or WP_072840812.1 or WP_072841675.1 or WP_072842256.1

24. Arginine succinyltransferase (AST), EC 2.3.1.109
   L-Arginine + Succinyl-CoA → CoA + H+ + N2-Succinyl-L-arginine  (cytosol)
   Genes: WP_072840647.1 or WP_072840648.1

25. Succinylarginine dihydrolase (SADH), EC 3.5.3.23
   2 H+ + 2 H2O + N2-Succinyl-L-arginine → CO2 + 2 Ammonium + N2-Succinyl-L-ornithine  (cytosol)
   Genes: WP_072839521.1 or WP_072840650.1

26. Succinylornithine transaminase (SOTA), EC 2.6.1.81
   2-Oxoglutarate + N2-Succinyl-L-ornithine → L-Glutamate + N2-Succinyl-L-glutamate 5-semialdehyde  (cytosol)
   Genes: WP_072839521.1

27. Succinylglutamic semialdehyde dehydrogenase (SGSAD), EC 1.2.1.71
   H2O + NAD+ + N2-Succinyl-L-glutamate 5-semialdehyde → 2 H+ + NADH + N2-Succinyl-L-glutamate  (cytosol)
   Genes: WP_072840649.1

28. Succinylglutamate desuccinylase (SGDS), EC 3.5.1.96
   H2O + N2-Succinyl-L-glutamate → L-Glutamate + Succinate  (cytosol)
   Genes: WP_072839530.1

29. Ornithine cyclodeaminase (ORNCD), EC 4.3.1.12
   Ornithine → Ammonium + L-Proline  (cytosol)
   Genes: WP_072838313.1 or WP_072838561.1

30. Ornithine Decarboxylase (ORNDC), EC 4.1.1.17
   H+ + Ornithine → CO2 + Putrescine  (cytosol)
   Genes: WP_072839088.1

31. Putrescine Transaminase (PTRCTA), EC 2.6.1.82
   2-Oxoglutarate + Putrescine → 4-Aminobutanal + L-Glutamate  (cytosol)

32. Aminobutyraldehyde dehydrogenase (ABUTD), EC 1.2.1.3
   4-Aminobutanal + H2O + NAD+ → 4-Aminobutanoate + 2 H+ + NADH  (cytosol)
   Genes: WP_072838662.1 or WP_072841675.1

33. Aminopeptidase (pro-gly) (AMPTASEPG)
   H2O + L-Prolinylglycine → Glycine + L-Proline  (cytosol)
   Genes: WP_072839096.1 or WP_072841917.1 or WP_072842317.1

34. Arginine decarboxylase (ARGDCpp), EC 4.1.1.19
   L-Arginine + H+ → Agmatine + CO2  (periplasm)
   Genes: WP_072839941.1

35. Carbamoyl-phosphate synthase (glutamine-hydrolysing) (CBPS), EC 6.3.5.5
   2 ATP + L-Glutamine + H2O + Bicarbonate → 2 ADP + Carbamoyl phosphate + L-Glutamate + 2 H+ + Phosphate  (cytosol)
   Genes: WP_072842349.1 or WP_072842351.1 or (WP_072842349.1 and WP_072842351.1)

36. Glutathionylspermidine amidase (GSPMDA), EC 3.5.1.-, 3.5.1.78
   Glutathionylspermidine + H2O → Reduced glutathione + Spermidine  (cytosol)
   Genes: WP_072838553.1

37. Glutathionylspermidine synthetase (GSPMDS), EC 6.3.1.8, 6.3.1.9
   ATP + Reduced glutathione + Spermidine → ADP + Glutathionylspermidine + H+ + Phosphate  (cytosol)
   Genes: WP_072838553.1

Genes: WP_072839473.1, WP_072838662.1, WP_072841675.1, WP_072838846.1, WP_072839514.1, WP_072840586.1, WP_072839515.1, WP_072839521.1, WP_072837815.1, WP_072839096.1, WP_072841917.1, WP_072842317.1, WP_072839941.1, WP_072842089.1, WP_072837854.1, WP_072838093.1, WP_072840647.1, WP_072840648.1, WP_072842349.1, WP_072842351.1, WP_072839930.1, WP_072841144.1, WP_072841795.1, WP_072838553.1, WP_072841299.1, WP_072842266.1, WP_072838313.1, WP_072838561.1, WP_072839088.1, WP_072839357.1, WP_072838826.1, WP_072840650.1, WP_072839530.1, WP_072840649.1, WP_072838309.1, WP_072838812.1, WP_072839788.1, WP_072842256.1, WP_072838345.1, WP_072839483.1, WP_072840812.1